Organism: Promineifilum breve (SeqCode). Proteins placed by automatic annotation (unreviewed entries).

Sub-pathway: UMP from uracil
Step 1 of 1: uracil phosphoribosyltransferase (EC 2.4.2.9). Genes: upp (CFX0092_A3204, A0A160T5J1)
  UMP + diphosphate = 5-phospho-alpha-D-ribose 1-diphosphate + uracil [RHEA:13017]

Sub-pathway: UMP from uridine
Step 1 of 1: uridine/cytidine kinase (EC 2.7.1.48). Genes: udk (CFX0092_A0085, A0A160SXS4)
  uridine + ATP = UMP + ADP + H(+) [RHEA:16825]
  cytidine + ATP = CMP + ADP + H(+) [RHEA:24674]

Pathway: UMP biosynthesis via salvage pathway (pyrimidine metabolism) in Promineifilum breve (SeqCode).
